# Nitrotoluene degradation - Paracoccus seriniphilus
KEGG pathway psew00633
Organism: Paracoccus seriniphilus (Prokaryotes > Bacteria > Alphaproteobacteria > Paracoccus)
Projected from a reference pathway through KEGG orthologs, so not all of it need apply to this organism.
Class: Metabolism > Xenobiotics biodegradation and metabolism

Reactions
- Trinitrotoluene => 4-Hydroxylamino-2,6-dinitrotoluene. Trinitrotoluene + 2 NADPH + 2 H+ <=> 4-Hydroxylamino-2,6-dinitrotoluene + 2 NADP+ + H2O (R08014, EC 1.-.-.-). Catalysed by nitroreductase / dihydropteridine reductase: nfsB (JHW44_05080).
- Trinitrotoluene => 4-Hydroxylamino-2,6-dinitrotoluene. Trinitrotoluene + 2 NADH + 2 H+ <=> 4-Hydroxylamino-2,6-dinitrotoluene + 2 NAD+ + H2O (R08017, EC 1.-.-.-). Catalysed by nitroreductase / dihydropteridine reductase: nfsB.
- Trinitrotoluene => 2-Hydroxylamino-4,6-dinitrotoluene. Trinitrotoluene + 2 NADH + 2 H+ <=> 2-Hydroxylamino-4,6-dinitrotoluene + 2 NAD+ + H2O (R08042, EC 1.-.-.-). Catalysed by nitroreductase / dihydropteridine reductase: nfsB.

Compounds on the reference map, across all species
4-Cresol; (S)-Methylmalonate semialdehyde; 2,4-Dinitrotoluene; 2,4-Diaminotoluene; Trinitrotoluene; 4-Hydroxylamino-2,6-dinitrotoluene; 2-Hydroxylamino-4,6-dinitrotoluene; 4-Amino-2,6-dinitrotoluene; 2-Amino-4,6-dinitrotoluene; 2,4-Diamino-6-nitrotoluene; 2,6-Diamino-4-nitrotoluene; 2-Amino-4-nitrotoluene; 2,4-Diamino-6-hydroxylaminotoluene; 2,4,6-Triaminotoluene; 2,4,6-Trihydroxytoluene; 2,4-Dihydroxylamino-6-nitrotoluene; 4-Amino-2-hydroxylamino-6-nitrotoluene; 4,4',6,6'-Tetranitro-2,2'-azoxytoluene; 2,4',6,6'-Tetranitro-2',4-azoxytoluene; 2,2',6,6'-Tetranitro-4,4'-azoxytoluene; 2-Amino-5-hydroxyl-4-hydroxylamino-6-nitrotoluene; 4-Acetamido-2-amino-6-nitrotoluene; 4-Methyl-5-nitrocatechol; 2-Hydroxy-5-methylquinone; 2,4,5-Trihydroxytoluene; cis,cis-2,4-Dihydroxy-5-methyl-6-oxo-2,4-hexadienoate; 4-Amino-2-nitrotoluene

Related pathways
- Valine, leucine and isoleucine degradation; Toluene degradation
